L-lysine degradation via saccharopine pathway in Vibrio sagamiensis NBRC 104589

Class: Amino-acid degradation. Proteins placed by automatic annotation (unreviewed entries).

Sub-pathway: glutaryl-CoA from L-lysine
Step 6 of 6: dihydrolipoyllysine-residue succinyltransferase (EC 2.3.1.61). Genes: VSA01S_08560 (A0A511QBR9)
  N(6)-[(R)-dihydrolipoyl]-L-lysyl-[protein] + succinyl-CoA = N(6)-[(R)-S(8)-succinyldihydrolipoyl]-L-lysyl-[protein] + CoA [RHEA:15213]
